Tetrahydrofolate interconversion in Chimaeribacter coloradensis

Class: One-carbon metabolism. Proteins placed by automatic annotation (unreviewed entries).

Member: glycine hydroxymethyltransferase (EC 2.1.2.1). Genes: glyA (CYR32_11700, A0A2N5E2L6)
  (6R)-5,10-methylene-5,6,7,8-tetrahydrofolate + glycine + H2O = (6S)-5,6,7,8-tetrahydrofolate + L-serine [RHEA:15481]
Member: methylenetetrahydrofolate reductase (NADH) (EC 1.5.1.54); methylenetetrahydrofolate reductase [NAD(P)H] (EC 1.5.1.20). Genes: metF (CYR32_17370, A0A2N5DVQ2)
  (6S)-5-methyl-5,6,7,8-tetrahydrofolate + NAD(+) = (6R)-5,10-methylene-5,6,7,8-tetrahydrofolate + NADH + H(+) [RHEA:19821]
Member: methylenetetrahydrofolate dehydrogenase (NADP(+)) (EC 1.5.1.5); methenyltetrahydrofolate cyclohydrolase (EC 3.5.4.9). Genes: folD (CYR32_03760, A0A2N5EB39)
  (6R)-5,10-methylene-5,6,7,8-tetrahydrofolate + NADP(+) = (6R)-5,10-methenyltetrahydrofolate + NADPH [RHEA:22812]
  (6R)-5,10-methenyltetrahydrofolate + H2O = (6R)-10-formyltetrahydrofolate + H(+) [RHEA:23700]
